Organism: Undibacterium pigrum. Proteins placed by automatic annotation (unreviewed entries).

Sub-pathway: lipid IV(A) from (3R)-3-hydroxytetradecanoyl-[acyl-carrier-protein] and UDP-N-acetyl-alpha-D-glucosamine
Step 1 of 6: acyl-[acyl-carrier-protein]--UDP-N-acetylglucosamine O-acyltransferase (EC 2.3.1.129). Genes: lpxA (DFR42_101673, A0A318JF05)
  a (3R)-hydroxyacyl-[ACP] + UDP-N-acetyl-alpha-D-glucosamine = a UDP-3-O-[(3R)-3-hydroxyacyl]-N-acetyl-alpha-D-glucosamine + holo-[ACP] [RHEA:67812]
Step 2 of 6: UDP-3-O-acyl-N-acetylglucosamine deacetylase (EC 3.5.1.108). Genes: lpxC (DFR42_103263, A0A318J7G4)
  a UDP-3-O-[(3R)-3-hydroxyacyl]-N-acetyl-alpha-D-glucosamine + H2O = a UDP-3-O-[(3R)-3-hydroxyacyl]-alpha-D-glucosamine + acetate [RHEA:67816]
Step 4 of 6: UDP-2,3-diacylglucosamine diphosphatase (EC 3.6.1.54). Genes: lpxH (DFR42_101939, A0A318JEC7)
  UDP-2-N,3-O-bis[(3R)-3-hydroxytetradecanoyl]-alpha-D-glucosamine + H2O = 2-N,3-O-bis[(3R)-3-hydroxytetradecanoyl]-alpha-D-glucosaminyl 1-phosphate + UMP + 2 H(+) [RHEA:25213]
Step 6 of 6: tetraacyldisaccharide 4'-kinase (EC 2.7.1.130). Genes: lpxK (DFR42_11336, A0A318JBY9)
  a lipid A disaccharide + ATP = a lipid IVA + ADP + H(+) [RHEA:67840]

Pathway: lipid IV(A) biosynthesis (glycolipid biosynthesis) in Undibacterium pigrum.
